A KEGG organism pathway
Organism: Sylvia atricapilla (blackcap) (Eukaryotes > Animals > Birds > Passeriformes)
Genes are placed on KEGG's reference pathway by orthology. The organism may not use every step.
Only part of this genome's gene assignments is listed here.

Reaction sequence 1
Step 1: GTP => Formamidopyrimidine nucleoside triphosphate. GTP + H2O <=> Formamidopyrimidine nucleoside triphosphate (R00428, EC 3.5.4.16). Catalysed by GTP cyclohydrolase IA: GCH1 (136362753).
Step 2: Formamidopyrimidine nucleoside triphosphate => 2,5-Diaminopyrimidine nucleoside triphosphate. Formamidopyrimidine nucleoside triphosphate + H2O <=> 2,5-Diaminopyrimidine nucleoside triphosphate + Formate (R05046, EC 3.5.4.16). Catalysed by GTP cyclohydrolase IA: GCH1.
Step 3: 2,5-Diaminopyrimidine nucleoside triphosphate <=> 2,5-Diamino-6-(5'-triphosphoryl-3',4'-trihydroxy-2'-oxopentyl)-amino-4-oxopyrimidine (R05048, EC 3.5.4.16). Catalysed by GTP cyclohydrolase IA: GCH1.
Step 4: 2,5-Diamino-6-(5'-triphosphoryl-3',4'-trihydroxy-2'-oxopentyl)-amino-4-oxopyrimidine => 7,8-Dihydroneopterin 3'-triphosphate. 7,8-Dihydroneopterin 3'-triphosphate + H2O <=> 2,5-Diamino-6-(5'-triphosphoryl-3',4'-trihydroxy-2'-oxopentyl)-amino-4-oxopyrimidine (R04639, EC 3.5.4.16). Catalysed by GTP cyclohydrolase IA: GCH1.
Step 5: 7,8-Dihydroneopterin 3'-triphosphate => 6-Pyruvoyltetrahydropterin. 7,8-Dihydroneopterin 3'-triphosphate <=> 6-Pyruvoyltetrahydropterin + Triphosphate (R04286, EC 4.2.3.12). Catalysed by 6-pyruvoyltetrahydropterin/6-carboxytetrahydropterin synthase: PTS (136371015).
Step 6: 6-Pyruvoyltetrahydropterin => Tetrahydrobiopterin. Tetrahydrobiopterin + 2 NADP+ <=> 6-Pyruvoyltetrahydropterin + 2 NADPH + 2 H+ (R08208, EC 1.1.1.153). Catalysed by sepiapterin reductase: SPR (136359934).

Reaction sequence 2
Step 1: GTP => (8S)-3',8-Cyclo-7,8-dihydroguanosine 5'-triphosphate. GTP + S-Adenosyl-L-methionine + Reduced acceptor <=> (8S)-3',8-Cyclo-7,8-dihydroguanosine 5'-triphosphate + 5'-Deoxyadenosine + L-Methionine + Acceptor (R09394, EC 4.1.99.22). Catalysed by GTP 3',8-cyclase / cyclic pyranopterin monophosphate synthase: MOCS1 (136359421).
Step 2: (8S)-3',8-Cyclo-7,8-dihydroguanosine 5'-triphosphate => Precursor Z. (8S)-3',8-Cyclo-7,8-dihydroguanosine 5'-triphosphate + H2O <=> Precursor Z + Diphosphate (R11372, EC 4.6.1.17). Catalysed by GTP 3',8-cyclase / cyclic pyranopterin monophosphate synthase: MOCS1.
Step 3: Precursor Z => Molybdopterin. Precursor Z + 2 Thiocarboxy-[sulfur-carrier protein] <=> Molybdopterin + 2 Sulfur-carrier protein (R09395, EC 2.8.1.12). Catalysed by molybdopterin synthase catalytic subunit: 136373963.
Step 4: Molybdopterin => Adenylated molybdopterin. ATP + Molybdopterin <=> Diphosphate + Adenylated molybdopterin (R09726, EC 2.7.7.75). Catalysed by gephyrin: GPHN (136362658).
Step 5: Adenylated molybdopterin => Molybdoenzyme molybdenum cofactor. Adenylated molybdopterin + Molybdate <=> Molybdoenzyme molybdenum cofactor + AMP + H2O (R09735, EC 2.10.1.1). Catalysed by gephyrin: GPHN.

Reaction sequence 3 (genes listed for only part of it)
Step 1: GTP => Formamidopyrimidine nucleoside triphosphate. Reaction R00428 (GCH1), as in step 1 of reaction sequence 1.
Step 2: Formamidopyrimidine nucleoside triphosphate => 2,5-Diaminopyrimidine nucleoside triphosphate. Reaction R05046 (GCH1), as in step 2 of reaction sequence 1.
Step 3: 2,5-Diaminopyrimidine nucleoside triphosphate => 2,5-Diamino-6-(5'-triphosphoryl-3',4'-trihydroxy-2'-oxopentyl)-amino-4-oxopyrimidine. Reaction R05048 (GCH1), as in step 3 of reaction sequence 1.
Step 4: 2,5-Diamino-6-(5'-triphosphoryl-3',4'-trihydroxy-2'-oxopentyl)-amino-4-oxopyrimidine => 7,8-Dihydroneopterin 3'-triphosphate. Reaction R04639 (GCH1), as in step 4 of reaction sequence 1.
Step 5: 7,8-Dihydroneopterin 3'-triphosphate => Dihydroneopterin phosphate. Reaction R04638.
Step 6: Dihydroneopterin phosphate => 7,8-Dihydroneopterin. Reaction R04621.
- Alternative to steps 5-6: 7,8-Dihydroneopterin 3'-triphosphate => 7,8-Dihydroneopterin. 7,8-Dihydroneopterin 3'-triphosphate + 3 H2O <=> 7,8-Dihydroneopterin + 3 Orthophosphate (R04620, EC 3.1.3.1). Catalysed by alkaline phosphatase: 136365438.
Step 7: 7,8-Dihydroneopterin => 6-(Hydroxymethyl)-7,8-dihydropterin. Reaction R03504.
Step 8: 6-(Hydroxymethyl)-7,8-dihydropterin => 6-Hydroxymethyl-7,8-dihydropterin diphosphate. Reaction R03503.
Step 9: From the product of step 7: 6-(Hydroxymethyl)-7,8-dihydropterin => Dihydropteroate. Reaction R03066.
Step 10: From the product of step 8: 6-Hydroxymethyl-7,8-dihydropterin diphosphate => Dihydropteroate. Reaction R03067.
Step 11: Dihydropteroate => Dihydrofolate. ATP + Dihydropteroate + L-Glutamate <=> ADP + Orthophosphate + Dihydrofolate (R02237, EC 6.3.2.17). Catalysed by folylpolyglutamate synthase: FPGS (136369668).
Step 12: Dihydrofolate <=> Tetrahydrofolate. Tetrahydrofolate + NAD+ <=> Dihydrofolate + NADH + H+ (R00936, EC 1.5.1.3). Catalysed by dihydrofolate reductase: DHFR (136374399). Alternatively: Tetrahydrofolate + NADP+ <=> Dihydrofolate + NADPH + H+ (R00939, EC 1.5.1.3). Catalysed by dihydrofolate reductase: DHFR.

Further reactions
- 7,8-Dihydroneopterin 3'-triphosphate => 6-Carboxy-5,6,7,8-tetrahydropterin. 7,8-Dihydroneopterin 3'-triphosphate + H2O <=> 6-Carboxy-5,6,7,8-tetrahydropterin + Acetaldehyde + Triphosphate (R09959, EC 4.1.2.50). Catalysed by 6-pyruvoyltetrahydropterin/6-carboxytetrahydropterin synthase: PTS.
- Dihydrofolate <=> Folate. Dihydrofolate + NAD+ <=> Folate + NADH + H+ (R02235, EC 1.5.1.3). Catalysed by dihydrofolate reductase: DHFR.
- Folate => Tetrahydrofolate. Tetrahydrofolate + 2 NAD+ <=> Folate + 2 NADH + 2 H+ (R00937, EC 1.5.1.3). Catalysed by dihydrofolate reductase: DHFR.
- Tetrahydrofolate <=> THF-L-glutamate. ATP + Tetrahydrofolate + L-Glutamate <=> ADP + Orthophosphate + THF-L-glutamate (R00942, EC 6.3.2.17). Catalysed by folylpolyglutamate synthase: FPGS.
- Folate => Tetrahydrofolate. Tetrahydrofolate + 2 NADP+ <=> Folate + 2 NADPH + 2 H+ (R00940, EC 1.5.1.3). Catalysed by dihydrofolate reductase: DHFR.
- Dihydrofolate <=> Folate. Dihydrofolate + NADP+ <=> Folate + NADPH + H+ (R02236, EC 1.5.1.3). Catalysed by dihydrofolate reductase: DHFR.
- 6-Pyruvoyltetrahydropterin => 6-Lactoyl-5,6,7,8-tetrahydropterin. 6-Lactoyl-5,6,7,8-tetrahydropterin + NADP+ <=> 6-Pyruvoyltetrahydropterin + NADPH + H+ (R04285, EC 1.1.1.184, 1.1.1.21). Catalysed by aldehyde reductase: 136361552; carbonyl reductase 1: 136358230.
- 6-Lactoyl-5,6,7,8-tetrahydropterin => Tetrahydrobiopterin. Tetrahydrobiopterin + NADP+ <=> 6-Lactoyl-5,6,7,8-tetrahydropterin + NADPH + H+ (R01813, EC 1.1.1.153). Catalysed by sepiapterin reductase: SPR.
- Tetrahydrobiopterin => 4a-Hydroxytetrahydrobiopterin. L-Phenylalanine + Tetrahydrobiopterin + Oxygen <=> L-Tyrosine + 4a-Hydroxytetrahydrobiopterin (R07211, EC 1.14.16.1). Catalysed by phenylalanine-4-hydroxylase: PAH (136361785).
- 4a-Hydroxytetrahydrobiopterin => Dihydrobiopterin. 4a-Hydroxytetrahydrobiopterin <=> Dihydrobiopterin + H2O (R04734, EC 4.2.1.96). Catalysed by 4a-hydroxytetrahydrobiopterin dehydratase: PCBD1 (136364436), PCBD2 (136367440).
- Dihydrobiopterin <=> Tetrahydrobiopterin. Dihydrobiopterin + NADH + H+ <=> Tetrahydrobiopterin + NAD+ (R01793, EC 1.5.1.34). Catalysed by dihydropteridine reductase: QDPR (136360167).
- Tetrahydrobiopterin => 4a-Hydroxytetrahydrobiopterin. L-Tyrosine + Tetrahydrobiopterin + Oxygen <=> 3,4-Dihydroxy-L-phenylalanine + 4a-Hydroxytetrahydrobiopterin (R07212, EC 1.14.16.2). Catalysed by tyrosine 3-monooxygenase: 136361967, TH (136362426).
- Tetrahydrobiopterin => 4a-Hydroxytetrahydrobiopterin. L-Tryptophan + Tetrahydrobiopterin + Oxygen <=> 5-Hydroxy-L-tryptophan + 4a-Hydroxytetrahydrobiopterin (R07213, EC 1.14.16.4). Catalysed by tryptophan 5-monooxygenase: TPH2 (136361344), TPH1 (136362393).
- Dihydrobiopterin <=> Tetrahydrobiopterin. Dihydrobiopterin + NADPH + H+ <=> Tetrahydrobiopterin + NADP+ (R01794, EC 1.5.1.34). Catalysed by dihydropteridine reductase: QDPR.
- 7,8-Dihydrobiopterin => Tetrahydrobiopterin. Tetrahydrobiopterin + NADP+ <=> 7,8-Dihydrobiopterin + NADPH + H+ (R11765, EC 1.5.1.3). Catalysed by dihydrofolate reductase: DHFR.
- Sepiapterin => 7,8-Dihydrobiopterin. 7,8-Dihydrobiopterin + NADP+ <=> Sepiapterin + NADPH + H+ (R02975, EC 1.1.1.153, 1.1.1.184). Catalysed by sepiapterin reductase: SPR; carbonyl reductase 1: 136358230.
- 6-Pyruvoyltetrahydropterin => 6-(1'-Hydroxy-2'-oxopropyl)-tetrahydropterin. 6-(1'-Hydroxy-2'-oxopropyl)-tetrahydropterin + NADP+ <=> 6-Pyruvoyltetrahydropterin + NADPH + H+ (R11763, EC 1.1.1.153). Catalysed by sepiapterin reductase: SPR.
- 6-(1'-Hydroxy-2'-oxopropyl)-tetrahydropterin => Tetrahydrobiopterin. Tetrahydrobiopterin + NADP+ <=> 6-(1'-Hydroxy-2'-oxopropyl)-tetrahydropterin + NADPH + H+ (R11764, EC 1.1.1.21). Catalysed by aldehyde reductase: 136361552.
- Molybdoenzyme molybdenum cofactor => Thio-molybdenum cofactor. Molybdoenzyme molybdenum cofactor + L-Cysteine + Reduced acceptor + H+ <=> Thio-molybdenum cofactor + L-Alanine + H2O + Acceptor (R11583, EC 2.8.1.9). Catalysed by molybdenum cofactor sulfurtransferase: MOCOS (136366249).
- THF-polyglutamate <=> THF-polyglutamate. ATP + THF-polyglutamate(n) + L-Glutamate <=> ADP + Orthophosphate + THF-polyglutamate(n+1) (R04241, EC 6.3.2.17). Catalysed by folylpolyglutamate synthase: FPGS.
- THF-polyglutamate => Tetrahydrofolate. THF-polyglutamate + (n-1) H2O <=> Tetrahydrofolate + (n-1) L-Glutamate (R04242, EC 3.4.19.9). Catalysed by gamma-glutamyl hydrolase: GGH (136369015).

Name of this pathway: Folate biosynthesis - Sylvia atricapilla (blackcap)
KEGG pathway sati00790
Class: Metabolism > Metabolism of cofactors and vitamins

Modules complete in this genome
- Tetrahydrobiopterin biosynthesis, GTP => BH4 (M00842)
- Molybdenum cofactor biosynthesis, GTP => molybdenum cofactor (M00880)
